EMBL GEMs Thioploca ingrica: Pentose phosphate pathway
Organism: Thioploca ingrica
10 reactions and 9 genes.
The model file names no subsystems; reactions are grouped by the subsystem or pathway that their identifiers have in BiGG, VMH, KEGG or MetaCyc, so a group may be only a fragment of its pathway.

reaction | equation | compartment | EC | gene rule | PMID
Beta-D-Glucose-6-phosphate NADP+ 1-oxoreductase | NADP+ + Beta D glucose 6 phosphate -> 6-phospho-D-glucono-1,5-lactone + H+ + NADPH | cytosol | 1.1.1.49 | WP_045472300.1 | -
Glucose 6-phosphate dehydrogenase | D-Glucose 6-phosphate + NADP+ <-> 6-phospho-D-glucono-1,5-lactone + H+ + NADPH | cytosol | 1.1.1.49 | WP_045472300.1 | -
6-phosphogluconolactonase | 6-phospho-D-glucono-1,5-lactone + H2O -> 6-Phospho-D-gluconate + H+ | cytosol | 3.1.1.31 | WP_045472295.1 | -
Phosphogluconate dehydrogenase | 6-Phospho-D-gluconate + NADP+ -> CO2 + NADPH + D-Ribulose 5-phosphate | cytosol | 1.1.1.44 | WP_045476200.1 | -
Ribulose 5-phosphate 3-epimerase | D-Ribulose 5-phosphate <-> D-Xylulose 5-phosphate | cytosol | 5.1.3.1 | WP_045477772.1 | -
Transketolase | Alpha-D-Ribose 5-phosphate + D-Xylulose 5-phosphate <-> Glyceraldehyde 3-phosphate + Sedoheptulose 7-phosphate | cytosol | 2.2.1.1 | WP_045473098.1 or (WP_045474915.1 and WP_045474918.1) | -
Transketolase | D-Erythrose 4-phosphate + D-Xylulose 5-phosphate <-> D-Fructose 6-phosphate + Glyceraldehyde 3-phosphate | cytosol | 2.2.1.1 | WP_045473098.1 or (WP_045474915.1 and WP_045474918.1) | -
Phosphofructokinase (s7p) | ATP + Sedoheptulose 7-phosphate -> ADP + H+ + Sedoheptulose 1,7-bisphosphate | cytosol | 2.7.1.11 | WP_045472149.1 | -
Sedoheptulose 1,7-bisphosphate D-glyceraldehyde-3-phosphate-lyase | Sedoheptulose 1,7-bisphosphate <-> Dihydroxyacetone phosphate + D-Erythrose 4-phosphate | cytosol | 4.1.2.13 | - | -
Ribose-5-phosphate isomerase | Alpha-D-Ribose 5-phosphate <-> D-Ribulose 5-phosphate | cytosol | 5.3.1.6 | WP_045473269.1 | -